Tetrahydrofolate interconversion in Chordeiles acutipennis

Class: One-carbon metabolism. Proteins placed by automatic annotation (unreviewed entries).

Member: glycine hydroxymethyltransferase (EC 2.1.2.1). Genes: Shmt1 (CHOACU_R07949, A0A7L0U414)
  (6R)-5,10-methylene-5,6,7,8-tetrahydrofolate + glycine + H2O = (6S)-5,6,7,8-tetrahydrofolate + L-serine [RHEA:15481]
Member: methylenetetrahydrofolate reductase (NADPH) (EC 1.5.1.53); methylenetetrahydrofolate reductase [NAD(P)H] (EC 1.5.1.20). Genes: Mthfr (CHOACU_R10628, A0A7L0TT35)
  (6S)-5-methyl-5,6,7,8-tetrahydrofolate + NADP(+) = (6R)-5,10-methylene-5,6,7,8-tetrahydrofolate + NADPH + H(+) [RHEA:19817]
Member: methenyltetrahydrofolate cyclohydrolase (EC 3.5.4.9); formate--tetrahydrofolate ligase (EC 6.3.4.3). Genes: Mthfd1 (CHOACU_R10949, A0A7L0TZK2)
  (6R)-5,10-methenyltetrahydrofolate + H2O = (6R)-10-formyltetrahydrofolate + H(+) [RHEA:23700]
  (6S)-5,6,7,8-tetrahydrofolate + formate + ATP = (6R)-10-formyltetrahydrofolate + ADP + phosphate [RHEA:20221]
Other members. Genes: Mthfd1l (CHOACU_R14357, A0A7L0UCV6), Shmt2 (CHOACU_R12332, A0A7L0UFE8)
